Organism: Ostreococcus tauri. Proteins placed by automatic annotation (unreviewed entries).

Sub-pathway: L-valine from pyruvate
Step 1 of 4: acetolactate synthase (EC 2.2.1.6). Genes: OT_ostta16g02080 (Q00U23)
  2 pyruvate + H(+) = (2S)-2-acetolactate + CO2 [RHEA:25249]
Step 3 of 4: dihydroxy-acid dehydratase (EC 4.2.1.9). Genes: OT_ostta03g03860 (A0A090N2Z4)
  (2R,3R)-2,3-dihydroxy-3-methylpentanoate = (S)-3-methyl-2-oxopentanoate + H2O [RHEA:27694]
  (2R)-2,3-dihydroxy-3-methylbutanoate = 3-methyl-2-oxobutanoate + H2O [RHEA:24809]

Not placed at a step:
Other members. Genes: OT_ostta03g02470 (Q01CQ3), OT_ostta11g00540 (A0A090MBS6)

Pathway: L-valine biosynthesis (amino-acid biosynthesis) in Ostreococcus tauri.
